# Chromatin organisation > nucleosome remodeling > SWI/SNF chromatin remodeling complexes

Organism: Glycine max
Source: MapMan bin assignment (MapMan store resource 533)

Chromatin organisation > nucleosome remodeling > SWI/SNF chromatin remodeling complexes > core modules (33):
glyma.16g057200, glyma.17g042700, LOC100775993, LOC100776562, LOC100779777, LOC100780440, LOC100783679, LOC100784907, LOC100785069, LOC100786280, LOC100786881, LOC100789681, LOC100790172, LOC100790238, LOC100790286, LOC100790947, LOC100792929, LOC100793092, LOC100794153, LOC100796912, LOC100799723, LOC100800135, LOC100802455, LOC100803056, LOC100805894,
LOC100807104, LOC100811608, LOC100813266, LOC100815262, LOC100817271, LOC121172768, LOC732600, SNF5

Chromatin organisation > nucleosome remodeling > SWI/SNF chromatin remodeling complexes > BAF-type modules (18):
- LOC100812917 (GRF1-interacting factor 1-like)
- LOC100811115 (uncharacterized LOC100811115)
- LOC100813084 (probable E3 ubiquitin-protein ligase bre1)
- LOC102665936 (uncharacterized LOC102665936)
- LOC100799986 (uncharacterized LOC100799986)
- LOC100809843 (GRF1-interacting factor 1)
- LOC100793896 (uncharacterized LOC100793896)
- LOC100792844 (uncharacterized LOC100792844)
- LOC100793492 (probable E3 ubiquitin-protein ligase bre1)
- LOC100801458 (uncharacterized LOC100801458)
- LOC100808914 (uncharacterized LOC100808914)
- LOC102669285 (uncharacterized LOC102669285)
- LOC100801134 (GRF1-interacting factor 1)
- glyma.13g066200
- LOC100799455 (uncharacterized LOC100799455)
- LOC100787707 (GRF1-interacting factor 1)
- LOC100783010 (uncharacterized LOC100783010)
- LOC100527395 (uncharacterized LOC100527395)

Chromatin organisation > nucleosome remodeling > SWI/SNF chromatin remodeling complexes > plant-specific components (22):
glyma.16g016500, LOC100779972, LOC100780128, LOC100783354, LOC100786946, LOC100790180, LOC100790539, LOC100792961, LOC100797756, LOC100799686, LOC100800079, LOC100801265, LOC100805628, LOC100806232, LOC100806326, LOC100809084, LOC100810428, LOC100814320, LOC100814807, LOC100816007, LOC100816263, LOC100818074

Identifier: 12.4.1
Parent bin: Chromatin organisation > nucleosome remodeling
Child terms with annotated genes: Chromatin organisation > nucleosome remodeling > SWI/SNF chromatin remodeling complexes > core modules (33); Chromatin organisation > nucleosome remodeling > SWI/SNF chromatin remodeling complexes > BAF-type modules (18); Chromatin organisation > nucleosome remodeling > SWI/SNF chromatin remodeling complexes > plant-specific components (22)
